Pyrimidine degradation in Sulfurovum NBC37-1

Genome GCF_000010345.1 (Campylobacterota); 5 of 7 orthologous groups present.

- PncA, Ureidoacrylate amidohydrolase (COG1335; EC 3.5.1.110): SUN_RS04795 (WP_011980618.1, 188 aa), SUN_RS04820 (WP_011980623.1, 100 aa)
- RidA, Enamine deaminase RidA (COG0251; EC 3.5.99.10): SUN_RS09210 (WP_012083542.1, 131 aa)
- NfnB, Malonic semialdehyde reductase (COG0778; EC 1.1.1.298): SUN_RS04765 (WP_148154773.1, 209 aa)
- YdfG, 3-hydroxy acid dehydrogenase (COG4221; 1.1.1.298;EC 1.1.1.381): SUN_RS01405 (WP_011979962.1, 270 aa)
- RutF, NADH-flavin reductase (COG1853; EC 1.5.1.42): SUN_RS07640 (WP_012083227.1, 196 aa)
Not found in this genome: SsuD (COG2141), UraA (COG2233)
